FECH: predicted functional interactions
Reactome functional interaction network. Organism: Homo sapiens.

FECH has a predicted functional interaction (classifier score) with PPP2CA (0.89), PPP2CB (0.89).